XMP biosynthesis via de novo pathway in Metarhizium brunneum

Class: Purine metabolism. Proteins placed by automatic annotation (unreviewed entries).

Sub-pathway: XMP from IMP
Step 1 of 1: IMP dehydrogenase (EC 1.1.1.205). Genes: IMDH (G6M90_00g059260, A0A7D5YUA4)
  IMP + NAD(+) + H2O = XMP + NADH + H(+) [RHEA:11708]
